Pathway: Arginine biosynthesis - Streptomyces griseoaurantiacus
KEGG pathway sgrs00220
Organism: Streptomyces griseoaurantiacus (Prokaryotes > Bacteria > Actinomycetota > Streptomyces)
Genes are placed on KEGG's reference pathway by orthology. The organism may not use every step.
Only part of this genome's gene assignments is listed here.
Class: Metabolism > Amino acid metabolism

Ornithine-ammonia cycle (module M00978, complete in this genome):
1) Ammonia => L-Glutamine. ATP + L-Glutamate + Ammonia <=> ADP + Orthophosphate + L-Glutamine (R00253, EC 6.3.1.2). Catalysed by glutamine synthetase: glnA (V9K83_23945).
2) L-Glutamine => Carbamoyl phosphate. 2 ATP + L-Glutamine + HCO3- + H2O <=> 2 ADP + Orthophosphate + L-Glutamate + Carbamoyl phosphate (R00575, EC 6.3.5.5). Catalysed by carbamoyl-phosphate synthase large subunit: carB (V9K83_27250); carbamoyl-phosphate synthase small subunit: carA (V9K83_27245).
3) Carbamoyl phosphate => L-Citrulline. Carbamoyl phosphate + L-Ornithine <=> Orthophosphate + L-Citrulline (R01398, EC 2.1.3.3). Catalysed by ornithine carbamoyltransferase: argF (V9K83_07150).
4) L-Citrulline => N-(L-Arginino)succinate. ATP + L-Citrulline + L-Aspartate <=> AMP + Diphosphate + N-(L-Arginino)succinate (R01954, EC 6.3.4.5). Catalysed by argininosuccinate synthase: argG (V9K83_14415).
5) N-(L-Arginino)succinate => L-Arginine. N-(L-Arginino)succinate <=> Fumarate + L-Arginine (R01086, EC 4.3.2.1). Catalysed by argininosuccinate lyase: argH (V9K83_26790).
6) L-Arginine => CO2 + Ammonia. L-Arginine + 2 H2O <=> L-Ornithine + CO2 + 2 Ammonia (R13308, EC 3.5.3.27). Catalysed by arginine dihydrolase: ddaH (V9K83_28190).

Further reactions:
* N-Acetyl-L-glutamate => N-Acetyl-L-glutamate 5-phosphate. ATP + N-Acetyl-L-glutamate <=> ADP + N-Acetyl-L-glutamate 5-phosphate (R02649, EC 2.7.2.8). Catalysed by acetylglutamate kinase: argB (V9K83_26750).
* N-Acetyl-L-glutamate 5-phosphate => N-Acetyl-L-glutamate 5-semialdehyde. N-Acetyl-L-glutamate 5-semialdehyde + Orthophosphate + NADP+ <=> N-Acetyl-L-glutamate 5-phosphate + NADPH + H+ (R03443, EC 1.2.1.38). Catalysed by N-acetyl-gamma-glutamyl-phosphate reductase: argC (V9K83_26740).
* L-Glutamate <=> Ammonia. L-Glutamate + NADP+ + H2O <=> 2-Oxoglutarate + Ammonia + NADPH + H+ (R00248, EC 1.4.1.4). Catalysed by glutamate dehydrogenase (NADP+): gdhA (V9K83_13195).
* L-Glutamine => Ammonia. L-Glutamine + H2O <=> L-Glutamate + Ammonia (R00256, EC 3.5.1.2, 6.3.5.5). Catalysed by carbamoyl-phosphate synthase large subunit: carB; carbamoyl-phosphate synthase small subunit: carA; phosphoribosylformylglycinamidine synthase subunit PurQ / glutaminase: purQ (V9K83_17255).
* 2-Oxoglutarate => L-Glutamate. L-Alanine + 2-Oxoglutarate <=> Pyruvate + L-Glutamate (R00258, EC 2.6.1.2). Catalysed by alanine-synthesizing transaminase: V9K83_06130.

Modules complete in this genome:
* Ornithine biosynthesis, glutamate => ornithine (M00028)
* Arginine biosynthesis, ornithine => arginine (M00844)
* Ornithine-ammonia cycle (M00978)
